A KEGG organism pathway
Organism: Erysipelothrix larvae (Prokaryotes > Bacteria > other Bacillota > Erysipelothrix)
Derived from the reference map by orthology, which does not show that the pathway is active here.

## Reactions
  Glutathione => Cys-Gly + L-Glutamate. Glutathione + H2O <=> Cys-Gly + L-Glutamate (R00494, EC 3.4.19.13). Catalysed by gamma-glutamyltranspeptidase / glutathione hydrolase: AOC36_01235.
  Cys-Gly => Glycine + L-Cysteine. Cys-Gly + H2O <=> L-Cysteine + Glycine (R00899, EC 3.4.13.-). Catalysed by dipeptidase D: AOC36_04915, AOC36_04425.
  Glutathione + L-Amino acid => (5-L-Glutamyl)-L-amino acid + Cys-Gly. Glutathione + L-Amino acid <=> Cys-Gly + (5-L-Glutamyl)-L-amino acid (R01262, EC 2.3.2.2). Catalysed by gamma-glutamyltranspeptidase / glutathione hydrolase: AOC36_01235.
  R-S-Glutathione => R-S-Cysteinylglycine + L-Glutamate. R-S-Glutathione + H2O <=> R-S-Cysteinylglycine + L-Glutamate (R03916, EC 2.3.2.2). Catalysed by gamma-glutamyltranspeptidase / glutathione hydrolase: AOC36_01235.
  R-S-Cysteinylglycine => S-Substituted L-cysteine + Glycine. R-S-Cysteinylglycine + H2O <=> S-Substituted L-cysteine + Glycine (R04951, EC 3.4.13.-). Catalysed by dipeptidase D: AOC36_04915, AOC36_04425.
  NADP+ => NADPH. 6-Phospho-D-gluconate + NADP+ <=> D-Ribulose 5-phosphate + CO2 + NADPH + H+ (R01528, EC 1.1.1.44). Catalysed by 6-phosphogluconate dehydrogenase: AOC36_03440.
  NADP+ => NADPH. beta-D-Glucose 6-phosphate + NADP+ <=> D-Glucono-1,5-lactone 6-phosphate + NADPH + H+ (R02736, EC 1.1.1.363, 1.1.1.49). Catalysed by glucose-6-phosphate 1-dehydrogenase: AOC36_03435.

Name of this pathway: Glutathione metabolism - Erysipelothrix larvae
KEGG pathway erl00480
Class: Metabolism > Metabolism of other amino acids
